Coenzyme F420 biosynthesis in Micromonospora matsumotoense

Class: Cofactor biosynthesis. Proteins placed by automatic annotation (unreviewed entries).

Member: phosphoenolpyruvate guanylyltransferase (EC 2.7.7.105). Genes: fbiD (GA0070216_106133, A0A1C4YDY5)
  phosphoenolpyruvate + GTP + H(+) = enolpyruvoyl-2-diphospho-5'-guanosine + diphosphate [RHEA:30519]
